Peptidoglycan biosynthesis in Actinopolyspora mzabensis

Class: Cell wall biogenesis. Proteins placed by automatic annotation (unreviewed entries).

Member: D-alanine--D-alanine ligase (EC 6.3.2.4). Genes: ddl (SAMN04487820_1065, A0A1G9AHH9), ddl (SAMN04487820_109100, A0A1G9CVL0), ddl (SAMN04487820_11461, A0A1G9F9U3)
  2 D-alanine + ATP = D-alanyl-D-alanine + ADP + phosphate + H(+) [RHEA:11224]
Member: UDP-N-acetylmuramate dehydrogenase (EC 1.3.1.98). Genes: murB (SAMN04487820_102248, A0A1G8WVD4)
  UDP-N-acetyl-alpha-D-muramate + NADP(+) = UDP-N-acetyl-3-O-(1-carboxyvinyl)-alpha-D-glucosamine + NADPH + H(+) [RHEA:12248]
Member: glutamate racemase (EC 5.1.1.3). Genes: murI (SAMN04487820_11634, A0A1G9FMI6)
  L-glutamate = D-glutamate [RHEA:12813]
Member: UDP-N-acetylmuramoyl-L-alanine--D-glutamate ligase (EC 6.3.2.9). Genes: murD (SAMN04487820_104103, A0A1G8YWF9)
  UDP-N-acetyl-alpha-D-muramoyl-L-alanine + D-glutamate + ATP = UDP-N-acetyl-alpha-D-muramoyl-L-alanyl-D-glutamate + ADP + phosphate + H(+) [RHEA:16429]
Member: UDP-N-acetylglucosamine 1-carboxyvinyltransferase (EC 2.5.1.7). Genes: murA (SAMN04487820_110179, A0A1G9DMG2)
  phosphoenolpyruvate + UDP-N-acetyl-alpha-D-glucosamine = UDP-N-acetyl-3-O-(1-carboxyvinyl)-alpha-D-glucosamine + phosphate [RHEA:18681]
Member: UDP-N-acetylmuramate--L-alanine ligase (EC 6.3.2.8). Genes: murC (SAMN04487820_104106, A0A1G8YWX7)
  UDP-N-acetyl-alpha-D-muramate + L-alanine + ATP = UDP-N-acetyl-alpha-D-muramoyl-L-alanine + ADP + phosphate + H(+) [RHEA:23372]
Member: UDP-N-acetylmuramoyl-L-alanyl-D-glutamate--2,6-diaminopimelate ligase (EC 6.3.2.13). Genes: murE (SAMN04487820_104100, A0A1G8YWI4)
  UDP-N-acetyl-alpha-D-muramoyl-L-alanyl-D-glutamate + meso-2,6-diaminopimelate + ATP = UDP-N-acetyl-alpha-D-muramoyl-L-alanyl-gamma-D-glutamyl-meso-2,6-diaminopimelate + ADP + phosphate + H(+) [RHEA:23676]
Member: UDP-N-acetylmuramoyl-tripeptide--D-alanyl-D-alanine ligase (EC 6.3.2.10). Genes: murF (SAMN04487820_104101, A0A1G8YWI3)
  D-alanyl-D-alanine + UDP-N-acetyl-alpha-D-muramoyl-L-alanyl-gamma-D-glutamyl-meso-2,6-diaminopimelate + ATP = UDP-N-acetyl-alpha-D-muramoyl-L-alanyl-gamma-D-glutamyl-meso-2,6-diaminopimeloyl-D-alanyl-D-alanine + ADP + phosphate + H(+) [RHEA:28374]
Member: phospho-N-acetylmuramoyl-pentapeptide-transferase (EC 2.7.8.13). Genes: mraY (SAMN04487820_104102, A0A1G8YWD9)
  UDP-N-acetyl-alpha-D-muramoyl-L-alanyl-gamma-D-glutamyl-meso-2,6-diaminopimeloyl-D-alanyl-D-alanine + di-trans,octa-cis-undecaprenyl phosphate = di-trans,octa-cis-undecaprenyl diphospho-N-acetyl-alpha-D-muramoyl-L-alanyl-D-glutamyl-meso-2,6-diaminopimeloyl-D-alanyl-D-alanine + UMP [RHEA:28386]
Member: undecaprenyldiphospho-muramoylpentapeptide beta-N-acetylglucosaminyltransferase (EC 2.4.1.227). Genes: murG (SAMN04487820_104105, A0A1G8YZ24)
  di-trans,octa-cis-undecaprenyl diphospho-N-acetyl-alpha-D-muramoyl-L-alanyl-D-glutamyl-meso-2,6-diaminopimeloyl-D-alanyl-D-alanine + UDP-N-acetyl-alpha-D-glucosamine = di-trans,octa-cis-undecaprenyl diphospho-[N-acetyl-alpha-D-glucosaminyl-(1->4)]-N-acetyl-alpha-D-muramoyl-L-alanyl-D-glutamyl-meso-2,6-diaminopimeloyl-D-alanyl-D-alanine + UDP + H(+) [RHEA:31227]
Member: lipid II isoglutaminyl synthase (glutamine-hydrolyzing) (EC 6.3.5.13); glutaminase (EC 3.5.1.2). Genes: gatD (SAMN04487820_103168, A0A1G8XZV9)
  beta-D-GlcNAc-(1->4)-Mur2Ac(oyl-L-Ala-gamma-D-Glu-L-Lys-D-Ala-D-Ala)-di-trans,octa-cis-undecaprenyl diphosphate + L-glutamine + ATP + H2O = beta-D-GlcNAc-(1->4)-Mur2Ac(oyl-L-Ala-D-isoglutaminyl-L-Lys-D-Ala-D-Ala)-di-trans,octa-cis-undecaprenyl diphosphate + L-glutamate + ADP + phosphate + H(+) [RHEA:57928]
  L-glutamine + H2O = L-glutamate + NH4(+) [RHEA:15889]
Member: lipid II isoglutaminyl synthase (glutamine-hydrolyzing) (EC 6.3.5.13). Genes: murT (SAMN04487820_103167, A0A1G8Y0R3)
  beta-D-GlcNAc-(1->4)-Mur2Ac(oyl-L-Ala-gamma-D-Glu-L-Lys-D-Ala-D-Ala)-di-trans,octa-cis-undecaprenyl diphosphate + L-glutamine + ATP + H2O = beta-D-GlcNAc-(1->4)-Mur2Ac(oyl-L-Ala-D-isoglutaminyl-L-Lys-D-Ala-D-Ala)-di-trans,octa-cis-undecaprenyl diphosphate + L-glutamate + ADP + phosphate + H(+) [RHEA:57928]
  beta-D-GlcNAc-(1->4)-Mur2Ac(oyl-L-Ala-gamma-D-O-P-Glu-L-Lys-D-Ala-D-Ala)-di-trans,octa-cis-undecaprenyl diphosphate + NH4(+) = beta-D-GlcNAc-(1->4)-Mur2Ac(oyl-L-Ala-D-isoglutaminyl-L-Lys-D-Ala-D-Ala)-di-trans,octa-cis-undecaprenyl diphosphate + phosphate + H(+) [RHEA:57932]
  beta-D-GlcNAc-(1->4)-Mur2Ac(oyl-L-Ala-gamma-D-Glu-L-Lys-D-Ala-D-Ala)-di-trans,octa-cis-undecaprenyl diphosphate + ATP = beta-D-GlcNAc-(1->4)-Mur2Ac(oyl-L-Ala-gamma-D-O-P-Glu-L-Lys-D-Ala-D-Ala)-di-trans,octa-cis-undecaprenyl diphosphate + ADP [RHEA:59488]
Other members. Genes: SAMN04487820_102245 (A0A1G8WVA3), SAMN04487820_106192 (A0A1G9AQC0), SAMN04487820_114103 (A0A1G9FC66)
